Riboflavin biosynthesis in Sulfobacillus harzensis

Class: Cofactor biosynthesis. Proteins placed by automatic annotation (unreviewed entries).

Sub-pathway: 2-hydroxy-3-oxobutyl phosphate from D-ribulose 5-phosphate
Step 1 of 1: 3,4-dihydroxy-2-butanone-4-phosphate synthase (EC 4.1.99.12); GTP cyclohydrolase II (EC 3.5.4.25). Genes: ribBA (HIJ39_03725, A0A7Y0Q1H5)
  D-ribulose 5-phosphate = (2S)-2-hydroxy-3-oxobutyl phosphate + formate + H(+) [RHEA:18457]
  GTP + 4 H2O = 2,5-diamino-6-hydroxy-4-(5-phosphoribosylamino)-pyrimidine + formate + 2 phosphate + 3 H(+) [RHEA:23704]

Sub-pathway: 5-amino-6-(D-ribitylamino)uracil from GTP
Step 2 of 4: diaminohydroxyphosphoribosylaminopyrimidine deaminase (EC 3.5.4.26); 5-amino-6-(5-phosphoribosylamino)uracil reductase (EC 1.1.1.193). Genes: ribD (HIJ39_03715, A0A7Y0L310)
  2,5-diamino-6-hydroxy-4-(5-phosphoribosylamino)-pyrimidine + H2O + H(+) = 5-amino-6-(5-phospho-D-ribosylamino)uracil + NH4(+) [RHEA:21868]
  5-amino-6-(5-phospho-D-ribitylamino)uracil + NADP(+) = 5-amino-6-(5-phospho-D-ribosylamino)uracil + NADPH + H(+) [RHEA:17845]

Sub-pathway: riboflavin from 2-hydroxy-3-oxobutyl phosphate and 5-amino-6-(D-ribitylamino)uracil
Step 1 of 2: 6,7-dimethyl-8-ribityllumazine synthase (EC 2.5.1.78). Genes: ribH (HIJ39_03730, A0A7Y0Q0W5)
  (2S)-2-hydroxy-3-oxobutyl phosphate + 5-amino-6-(D-ribitylamino)uracil = 6,7-dimethyl-8-(1-D-ribityl)lumazine + phosphate + 2 H2O + H(+) [RHEA:26152]
